Organism: Hathewaya proteolytica DSM 3090. Proteins placed by automatic annotation (unreviewed entries).

Sub-pathway: CO(2) and NH(3) from carbamoyl phosphate
Step 1 of 1: carbamate kinase (EC 2.7.2.2). Genes: SAMN02745248_02194 (A0A1M6R451)
  hydrogencarbonate + NH4(+) + ATP = carbamoyl phosphate + ADP + H2O + H(+) [RHEA:10152]

Pathway: carbamoyl phosphate degradation (metabolic intermediate metabolism) in Hathewaya proteolytica DSM 3090.
